EMBL GEMs Algoriphagus ornithinivorans DSM 15282: Fatty Acid Degradation
Organism: Algoriphagus ornithinivorans DSM 15282
3 reactions and 4 genes.
The model file names no subsystems; reactions are grouped by the subsystem or pathway that their identifiers have in BiGG, VMH, KEGG or MetaCyc, so a group may be only a fragment of its pathway.

1. Acyl-CoA dehydrogenase (butanoyl-CoA), EC 1.3.99.2
   Crotonoyl-CoA + H+ + NADH => Butanoyl-CoA + NAD+  (cytosol)
   Genes: BM073_RS07495 or BM073_RS08440 or BM073_RS08890

2. Acyl-CoA dehydrogenase (hexanoyl-CoA), EC 1.3.1.44
   H+ + Trans-Hex-2-enoyl-CoA + NADH => Hexanoyl-CoA (n-C6:0CoA) + NAD+  (cytosol)
   Genes: BM073_RS07495 or BM073_RS08440

3. Fatty acid  CoA ligase  tetradecanoate
   ATP + CoA + Tetradecanoate (n-C14:0) => AMP + Diphosphate + Tetradecanoyl-CoA (n-C14:0CoA)  (cytosol)
   Genes: BM073_RS11025

Genes: BM073_RS07495, BM073_RS08440, BM073_RS08890, BM073_RS11025